EMBL GEMs Legionella tucsonensis ATCC 49180: Methionine Metabolism
Organism: Legionella tucsonensis ATCC 49180
8 reactions and 5 genes.
The model file names no subsystems; reactions are grouped by the subsystem or pathway that their identifiers have in BiGG, VMH, KEGG or MetaCyc, so a group may be only a fragment of its pathway.

- S-Adenosyl-L-homocysteine + H2O <-> Adenosine + L-Homocysteine in the cytosol. Adenosylhomocysteinase (EC 3.3.1.1), encoded by WP_058521191.1.
- L-Homocysteine + L-Serine -> L-Cystathionine + H2O in the cytosol. Cystathionine beta synthase (EC 4.2.1.22), encoded by WP_058519509.1.
- L-Cystathionine + H2O -> 2-Oxobutanoate + L-Cysteine + Ammonium in the cytosol. Cystathionine g lyase (EC 4.4.1.1), encoded by WP_058519865.1.
- ATP + H2O + L-Methionine -> S-Adenosyl-L-methionine + Phosphate + Diphosphate in the cytosol. Methionine adenosyltransferase (EC 2.5.1.6), encoded by WP_058521192.1.
- Hydrogen peroxide + L-Methionine -> H2O + L-Methionine Sulfoxide in the cytosol. Methionine oxidation (spontaneous), spontaneous (no gene).
- L-Methionine Sulfoxide + Reduced thioredoxin -> H2O + L-Methionine + Oxidized thioredoxin in the cytosol. L-methionine-S-oxide reductase (EC 1.8.4.14), encoded by WP_058519487.1.
- Hydrogen peroxide + L-Methionine -> H2O + L-methionine-R-sulfoxide in the cytosol. Methionine oxidation 2 (spontaneous), spontaneous (no gene).
- L-methionine-R-sulfoxide + Reduced thioredoxin -> H2O + L-Methionine + Oxidized thioredoxin in the cytosol. L-methionine-R-sulfoxide reductase (EC 1.8.4.14), encoded by WP_058519487.1.

Genes: WP_058521191.1, WP_058519865.1, WP_058519509.1, WP_058521192.1, WP_058519487.1